A KEGG organism pathway
Organism: Blautia obeum (Prokaryotes > Bacteria > Clostridia > Blautia)
Genes are placed on KEGG's reference pathway by orthology. The organism may not use every step.

Reactions:
  L-Glutamate <=> Ammonia + 2-Oxoglutarate. L-Glutamate + NADP+ + H2O <=> 2-Oxoglutarate + Ammonia + NADPH + H+ (R00248, EC 1.4.1.13, 1.4.1.4). Catalysed by glutamate dehydrogenase (NADP+): CK5_23270; glutamate synthase (NADPH) large chain: CK5_31530; glutamate synthase (NADPH) small chain: CK5_27910, CK5_31520.
  L-Glutamine + 2-Oxoglutarate => L-Glutamate. 2 L-Glutamate + NADP+ <=> L-Glutamine + 2-Oxoglutarate + NADPH + H+ (R00114, EC 1.4.1.13). Catalysed by glutamate synthase (NADPH) large chain: CK5_31530; glutamate synthase (NADPH) small chain: CK5_27910, CK5_31520.
  L-Glutamate => L-Glutamine. ATP + L-Glutamate + Ammonia <=> ADP + Orthophosphate + L-Glutamine (R00253, EC 6.3.1.2). Catalysed by glutamine synthetase: CK5_21550, CK5_31420, CK5_31560.
  L-Glutamine => Ammonia + L-Glutamate. L-Glutamine + H2O <=> L-Glutamate + Ammonia (R00256, EC 6.3.5.5). Catalysed by carbamoyl-phosphate synthase large subunit: CK5_34100; carbamoyl-phosphate synthase small subunit: CK5_34090.
  L-Glutamine => Carbamoyl phosphate. 2 ATP + L-Glutamine + HCO3- + H2O <=> 2 ADP + Orthophosphate + L-Glutamate + Carbamoyl phosphate (R00575, EC 6.3.5.5). Catalysed by carbamoyl-phosphate synthase large subunit: CK5_34100; carbamoyl-phosphate synthase small subunit: CK5_34090.
  2-Oxoglutaramate => 2-Oxoglutarate. 2-Oxoglutaramate + H2O <=> 2-Oxoglutarate + Ammonia (R00269, EC 3.5.1.3). Catalysed by omega-amidase: CK5_13530.
  L-Glutamine => D-Glucosamine 6-phosphate. L-Glutamine + D-Fructose 6-phosphate <=> L-Glutamate + D-Glucosamine 6-phosphate (R00768, EC 2.6.1.16). Catalysed by glutamine---fructose-6-phosphate transaminase (isomerizing): CK5_28460.
  L-Glutamine => 5-Phosphoribosylamine. 5-Phosphoribosylamine + Diphosphate + L-Glutamate <=> L-Glutamine + 5-Phospho-alpha-D-ribose 1-diphosphate + H2O (R01072, EC 2.4.2.14). Catalysed by amidophosphoribosyltransferase: CK5_31550.
  L-Alanine <=> Pyruvate. L-Alanine + 2-Oxoglutarate <=> Pyruvate + L-Glutamate (R00258, EC 2.6.1.2). Catalysed by alanine-synthesizing transaminase: CK5_23280.
  2-Oxosuccinamate => Oxaloacetate. 2-Oxosuccinamate + H2O <=> Oxaloacetate + Ammonia (R00348, EC 3.5.1.3). Catalysed by omega-amidase: CK5_13530.
  L-Aspartate <=> Oxaloacetate. L-Aspartate + 2-Oxoglutarate <=> Oxaloacetate + L-Glutamate (R00355, EC 2.6.1.1). Catalysed by aspartate aminotransferase: CK5_15300.
  L-Aspartate => Oxaloacetate. L-Aspartate + H2O + Oxygen <=> Oxaloacetate + Ammonia + Hydrogen peroxide (R00357, EC 1.4.3.16). Catalysed by L-aspartate oxidase: CK5_33420.
  L-Aspartate => L-Asparagine. ATP + L-Aspartate + Ammonia <=> AMP + Diphosphate + L-Asparagine (R00483, EC 6.3.1.1). Catalysed by aspartate--ammonia ligase: CK5_17230.
  L-Asparagine => L-Aspartate. L-Asparagine + H2O <=> L-Aspartate + Ammonia (R00485, EC 3.5.1.1). Catalysed by L-asparaginase: CK5_13520.
  L-Aspartate <=> L-Asparagine. ATP + L-Aspartate + L-Glutamine + H2O <=> AMP + Diphosphate + L-Asparagine + L-Glutamate (R00578, EC 6.3.5.4). Catalysed by asparagine synthase (glutamine-hydrolysing): CK5_27480.
  L-Aspartate => N6-(1,2-Dicarboxyethyl)-AMP. GTP + IMP + L-Aspartate <=> GDP + Orthophosphate + N6-(1,2-Dicarboxyethyl)-AMP (R01135, EC 6.3.4.4). Catalysed by adenylosuccinate synthase: CK5_21490.
  N6-(1,2-Dicarboxyethyl)-AMP => Fumarate. N6-(1,2-Dicarboxyethyl)-AMP <=> Fumarate + AMP (R01083, EC 4.3.2.2). Catalysed by adenylosuccinate lyase: CK5_21480.
  L-Aspartate => N-Carbamoyl-L-aspartate. Carbamoyl phosphate + L-Aspartate <=> Orthophosphate + N-Carbamoyl-L-aspartate (R01397, EC 2.1.3.2). Catalysed by aspartate carbamoyltransferase catalytic subunit: CK5_29980; aspartate carbamoyltransferase regulatory subunit: CK5_29990.
  L-Aspartate => N-(L-Arginino)succinate. ATP + L-Citrulline + L-Aspartate <=> AMP + Diphosphate + N-(L-Arginino)succinate (R01954, EC 6.3.4.5). Catalysed by argininosuccinate synthase: CK5_33220.
  N-(L-Arginino)succinate => Fumarate. N-(L-Arginino)succinate <=> Fumarate + L-Arginine (R01086, EC 4.3.2.1). Catalysed by argininosuccinate lyase: CK5_23810.

Name of this pathway: Alanine, aspartate and glutamate metabolism - Blautia obeum
KEGG pathway rob00250
Class: Metabolism > Amino acid metabolism
